Protoheme biosynthesis in Naumannella halotolerans

Class: Porphyrin-containing compound metabolism. Proteins placed by automatic annotation (unreviewed entries).

Member: coproporphyrinogen III oxidase (coproporphyrin-forming) (EC 1.3.3.15). Genes: CLV29_2670 (A0A4R7J2L0)
  coproporphyrinogen III + 3 O2 = coproporphyrin III + 3 H2O2 [RHEA:43436]
Member: coproporphyrin ferrochelatase (EC 4.99.1.9). Genes: cpfC (CLV29_0834, A0A4R7JA21)
  Fe-coproporphyrin III + 2 H(+) = coproporphyrin III + Fe(2+) [RHEA:49572]
